# Photosynthesis > calvin cycle > ribulose-1,5-bisphosphat carboxylase/oxygenase (RuBisCo) activity > RuBisCo assembly > CPN60 chaperonin heterodimer > subunit beta

Organism: Oryza sativa Kitaake
Source: MapMan bin assignment (PLAZA 5.0)

Genes assigned to this bin (3):
- OsKitaake02g002700
- OsKitaake04g142900
- OsKitaake06g008100

Identifier: 1.2.1.2.1.2
Parent bin: Photosynthesis > calvin cycle > ribulose-1,5-bisphosphat carboxylase/oxygenase (RuBisCo) activity > RuBisCo assembly > CPN60 chaperonin heterodimer
